Pentose phosphate pathway in Sinocyclocheilus rhinocerous

Class: Carbohydrate degradation. Proteins placed by automatic annotation (unreviewed entries).

Sub-pathway: D-glyceraldehyde 3-phosphate and beta-D-fructose 6-phosphate from D-ribose 5-phosphate and D-xylulose 5-phosphate (non-oxidative stage)
Step 2 of 3: transaldolase (EC 2.2.1.2). Genes: taldo1 (A0A673HRH7), LOC107728189 (A0A673MNP9)
  D-sedoheptulose 7-phosphate + D-glyceraldehyde 3-phosphate = D-erythrose 4-phosphate + beta-D-fructose 6-phosphate [RHEA:17053]

Sub-pathway: D-ribulose 5-phosphate from D-glucose 6-phosphate (oxidative stage)
Step 1 of 3: glucose-6-phosphate dehydrogenase (NADP(+)) (EC 1.1.1.49); glucose-6-phosphate dehydrogenase [NAD(P)(+)] (EC 1.1.1.363). Genes: LOC107705737 (A0A673JV27), LOC107723128 (A0A673N5L3)
  D-glucose 6-phosphate + NADP(+) = 6-phospho-D-glucono-1,5-lactone + NADPH + H(+) [RHEA:15841]
Step 2 of 3: 6-phosphogluconolactonase (EC 3.1.1.31). Genes: LOC107711180 (A0A673FXY0), LOC107757376 (A0A673N6L2)
  6-phospho-D-glucono-1,5-lactone + H2O = 6-phospho-D-gluconate + H(+) [RHEA:12556]
Step 3 of 3: phosphogluconate dehydrogenase (NADP(+)-dependent, decarboxylating) (EC 1.1.1.44). Genes: LOC107716232 (A0A673NFW1)
  6-phospho-D-gluconate + NADP(+) = D-ribulose 5-phosphate + CO2 + NADPH [RHEA:10116]

Not placed at a step:
Other members. Genes: LOC107713525 (A0A673G6T3), taldo1 (A0A673HQW0), LOC107733738 (A0A673IJB2), rpia (A0A673LQW4), LOC107708743 (A0A673MBV2)
